Tyrosine metabolism - Kwoniella mangroviensis
KEGG pathway kmg00350
Organism: Kwoniella mangroviensis (Eukaryotes > Fungi > Basidiomycetes > Tremellomycetes)
Projected from a reference pathway through KEGG orthologs, so not all of it need apply to this organism.
Class: Metabolism > Amino acid metabolism

Reactions:
  L-Tyrosine <=> 3-(4-Hydroxyphenyl)pyruvate. L-Tyrosine + 2-Oxoglutarate <=> 3-(4-Hydroxyphenyl)pyruvate + L-Glutamate (R00734, EC 2.6.1.1, 2.6.1.5, 2.6.1.57, 2.6.1.9). Catalysed by tyrosine aminotransferase: I203_105390 (30161020); histidinol-phosphate aminotransferase: I203_108214 (30164921); aromatic amino acid aminotransferase I / 2-aminoadipate transaminase: I203_108254 (30164958), I203_103244 (30165767), I203_100709 (30166570); aspartate aminotransferase, mitochondrial: I203_100210 (30165731), I203_100206 (30165735).
  3,4-Dihydroxy-L-phenylalanine => Dopamine. 3,4-Dihydroxy-L-phenylalanine <=> Dopamine + CO2 (R02080, EC 4.1.1.28). Catalysed by aromatic-L-amino-acid/L-tryptophan decarboxylase: I203_107385 (30161950).
  L-Tyrosine => Tyramine. L-Tyrosine <=> Tyramine + CO2 (R00736, EC 4.1.1.28). Catalysed by aromatic-L-amino-acid/L-tryptophan decarboxylase: I203_107385.
  Tyramine => 4-Hydroxyphenylacetaldehyde. Tyramine + H2O + Oxygen <=> 4-Hydroxyphenylacetaldehyde + Ammonia + Hydrogen peroxide (R02382, EC 1.4.3.21). Catalysed by primary-amine oxidase: I203_104924 (30159947), I203_104748 (30160121), I203_108128 (30164834), I203_100446 (30166833), I203_105101 (30168240).
  3-Fumarylpyruvate => Pyruvate + Fumarate. 3-Fumarylpyruvate + H2O <=> Fumarate + Pyruvate (R01085, EC 3.7.1.5). Catalysed by acylpyruvate hydrolase: I203_107130 (30161692).
  2,4-Dihydroxyhept-2-enedioate => Succinate semialdehyde. Succinate semialdehyde + Pyruvate <=> 2,4-Dihydroxyhept-2-enedioate (R01647, EC 4.1.2.52). Catalysed by 4-hydroxy-2-oxoheptanedioate aldolase: I203_101942 (30162950), I203_101949 (30162957), I203_100685 (30166593), I203_106675 (30167579).
  Succinate semialdehyde => Succinate. Succinate semialdehyde + NAD+ + H2O <=> Succinate + NADH + H+ (R00713, EC 1.2.1.16). Catalysed by succinate-semialdehyde dehydrogenase / glutarate-semialdehyde dehydrogenase: I203_107394 (30161959), I203_107530 (30162095).
  Succinate semialdehyde => Succinate. Succinate semialdehyde + NADP+ + H2O <=> Succinate + NADPH + H+ (R00714, EC 1.2.1.16, 1.2.1.79). Catalysed by succinate-semialdehyde dehydrogenase / glutarate-semialdehyde dehydrogenase: I203_107394, I203_107530.
  Dopamine => 3,4-Dihydroxyphenylacetaldehyde. Dopamine + H2O + Oxygen <=> 3,4-Dihydroxyphenylacetaldehyde + Ammonia + Hydrogen peroxide (R04300, EC 1.4.3.21). Catalysed by primary-amine oxidase: I203_104924, I203_104748, I203_108128, I203_100446, I203_105101.
  3,4-Dihydroxyphenylethyleneglycol <=> 3,4-Dihydroxymandelaldehyde. 3,4-Dihydroxyphenylethyleneglycol + NAD+ <=> 3,4-Dihydroxymandelaldehyde + NADH + H+ (R04880, EC 1.1.1.1). Catalysed by S-(hydroxymethyl)glutathione dehydrogenase / alcohol dehydrogenase: I203_108601 (30168272); alcohol dehydrogenase, propanol-preferring: I203_104965 (30159904).
